Clusters of the STRING functional association network
Organism: Fusobacterium periodonticum ATCC 33693
Each line gives the genes, then the name.

EFE87888.1, rlmH, EFE87891.1, EFE87892.1, EFE87894.1, EFE87895.1, cutC, ydaH, EFE87898.1, EFE87899.1, EFE87900.1, EFE87901.1 -> Mixed, incl. Cell death, and Modified amino acid transmembrane transporter activity
EFE87891.1, EFE87892.1, EFE87894.1, EFE87895.1, cutC -> Cell death, and Copper ion binding
ydaH, EFE87898.1, EFE87899.1, EFE87900.1, EFE87901.1 -> Mixed, incl. Modified amino acid transmembrane transporter activity, and Ketone catabolic process
EFE87793.1, EFE87794.1, EFE87795.1, EFE87796.1, EFE87797.1, EFE87798.1, EFE87799.1, EFE87800.1, EFE87801.1, EFE87802.1, EFE87803.1, EFE87804.1, EFE87805.1, EFE87806.1, EFE87807.1, EFE87327.1, EFE87328.1, EFE87329.1, EFE87330.1, EFE87331.1, EFE87305.1, EFE87306.1, EFE87307.1, EFE87308.1, EFE87309.1, EFE87310.1, EFE87312.1, EFE86908.1, EFE86773.1, EFE86774.1, EFE86177.1, EFE86178.1, EFE86179.1, EFE86180.1, EFE86181.1, EFE86182.1, EFE86183.1, EFE86184.1, EFE86185.1, vicX, EFE86076.1, EFE86077.1, EFE86078.1, EFE86079.1, EFE86080.1, EFE86081.1, EFE86082.1, EFE86083.1, EFE86084.1 -> Mostly uncharacterized, incl. Methyltransferase, class B, and Sulfatase-modifying factor enzyme
EFE87793.1, EFE87794.1, EFE87795.1, EFE87796.1, EFE87797.1, EFE87798.1, EFE87799.1, EFE87800.1, EFE87801.1, EFE87802.1, EFE87803.1, EFE87804.1, EFE87805.1, EFE87806.1, EFE87807.1, EFE87327.1, EFE87328.1, EFE87329.1, EFE87330.1, EFE87331.1, EFE87305.1, EFE87306.1, EFE87307.1, EFE87308.1, EFE87309.1, EFE87310.1, EFE87312.1, EFE86908.1, EFE86773.1, EFE86774.1, EFE86177.1, EFE86178.1, EFE86179.1, EFE86180.1, EFE86181.1, EFE86182.1, EFE86183.1, EFE86184.1, EFE86185.1 -> Mostly uncharacterized, incl. Methyltransferase, class B, and Sulfatase-modifying factor enzyme
EFE87327.1, EFE87328.1, EFE87329.1, EFE87330.1, EFE87331.1, EFE87305.1, EFE87306.1, EFE87307.1, EFE87308.1, EFE87309.1, EFE87310.1, EFE87312.1, EFE86908.1, EFE86773.1, EFE86774.1, EFE86177.1, EFE86178.1, EFE86179.1, EFE86180.1, EFE86181.1, EFE86182.1, EFE86183.1, EFE86184.1, EFE86185.1 -> Mixed, incl. Methyltransferase, class B, and Sulfatase-modifying factor enzyme
EFE87327.1, EFE87328.1, EFE87329.1, EFE87330.1, EFE87331.1, EFE87305.1, EFE87306.1, EFE87307.1, EFE87308.1, EFE87309.1, EFE87310.1 -> Mixed, incl. Methyltransferase, class B, and GNAT domain
EFE87305.1, EFE87306.1, EFE87307.1, EFE87308.1, EFE87309.1, EFE87310.1 -> Mixed, incl. ANL, N-terminal domain, and Methyltransferase, class B
EFE87327.1, EFE87328.1, EFE87329.1, EFE87330.1, EFE87331.1 -> Methyltransferase, class B, and Acetyltransferase (GNAT) family
EFE86181.1, EFE86182.1, EFE86183.1, EFE86184.1, EFE86185.1 -> Mixed, incl. Sulfatase-modifying factor enzyme
EFE87793.1, EFE87794.1, EFE87795.1, EFE87796.1, EFE87797.1, EFE87798.1, EFE87799.1, EFE87800.1, EFE87801.1, EFE87802.1, EFE87803.1, EFE87804.1, EFE87805.1, EFE87806.1, EFE87807.1 -> Mostly uncharacterized, incl. PIN-like domain superfamily, and Ribonucleoside-triphosphate reductase activating, anaerobic
EFE87793.1, EFE87794.1, EFE87795.1, EFE87796.1, EFE87797.1 -> Mixed, incl. PIN-like domain superfamily, and Ribonucleoside-triphosphate reductase activating, anaerobic
EFE87801.1, EFE87802.1, EFE87803.1, EFE87804.1, EFE87805.1, EFE87806.1, EFE87807.1 -> Mixed, incl. Thiazole synthase activity, and Domain of unknown function (DUF4143)
vicX, EFE86076.1, EFE86077.1, EFE86078.1, EFE86079.1, EFE86080.1, EFE86081.1, EFE86082.1, EFE86083.1, EFE86084.1 -> Mixed, incl. Quinone metabolic process, and Helicase conserved C-terminal domain
EFE86079.1, EFE86080.1, EFE86081.1, EFE86082.1, EFE86083.1 -> Mixed, incl. Helicase conserved C-terminal domain
EFE87993.1, EFE87753.1, EFE87754.1, EFE87631.1, EFE87632.1, thiH, thiG, thiF, thiS, thiC, thiE, thiD, EFE87640.1, EFE86258.1, EFE86199.1, EFE86155.1, EFE86156.1, EFE86158.1, EFE86160.1, EFE85748.1, EFE85749.1, EFE85551.1, EFE85558.1, EFE85559.1, EFE85560.1, EFE85509.1, EFE85495.1, EFE85496.1 -> Mixed, incl. Thiamine biosynthetic process, and Transposition, DNA-mediated
EFE87753.1, EFE87754.1, EFE87631.1, EFE87632.1, thiH, thiG, thiF, thiS, thiC, thiE, thiD, EFE87640.1, EFE85551.1, EFE85558.1, EFE85559.1, EFE85560.1, EFE85509.1 -> Mixed, incl. Thiamine biosynthetic process, and ThiF family
EFE87753.1, EFE87754.1, EFE87631.1, EFE87632.1, thiH, thiG, thiF, thiS, thiC, thiE, thiD, EFE87640.1 -> Thiamine biosynthetic process, and Protein self-association
thiH, thiG, thiF, thiS, thiC -> Thiamine diphosphate metabolic process, and ThiF family
msrB, msrB-2, EFE87737.1, EFE87612.1, EFE86918.1, EFE86633.1, EFE86503.1, ahpC, nifU, nifS, EFE86349.1, EFE85721.1 -> Mixed, incl. Oxidoreductase activity, acting on a sulfur group of donors, and Thioredoxin
EFE85551.1, EFE85558.1, EFE85559.1, EFE85560.1, EFE85509.1 -> Mixed, incl. ThiF family, and Flavodoxin, long chain
EFE87993.1, EFE86258.1, EFE86199.1, EFE86155.1, EFE86156.1, EFE86158.1, EFE86160.1, EFE85748.1, EFE85749.1, EFE85495.1, EFE85496.1 -> Mixed, incl. Transposase, IS4-like, and Transposase DDE domain
EFE86258.1, EFE86199.1, EFE86155.1, EFE86156.1, EFE85495.1, EFE85496.1 -> DDE transposase sub-family, and Transposase DDE domain
msrB, msrB-2, EFE87612.1, EFE86503.1, ahpC, EFE85721.1 -> SelR domain, and Oxidoreductase activity, acting on a sulfur group of donors, NAD(P) as acceptor
EFE87913.1, EFE87883.1, EFE87860.1, EFE87861.1, EFE87862.1, EFE87863.1, EFE87864.1, EFE87865.1, EFE87866.1, metA, EFE87868.1, EFE87869.1, EFE87870.1, EFE87871.1, EFE87872.1, EFE87614.1, EFE87472.1, EFE87473.1, EFE87210.1, EFE87211.1, EFE87212.1, EFE87213.1, EFE86944.1, EFE86947.1, EFE86788.1, EFE86610.1, EFE86611.1, EFE86612.1, EFE86613.1, EFE86614.1, EFE86615.1, EFE86616.1, EFE86617.1, EFE86618.1, EFE86619.1, EFE86620.1, EFE86621.1, EFE86622.1, EFE86623.1, EFE86589.1, EFE86439.1, EFE86440.1, EFE86441.1, EFE86442.1, brnQ, EFE86445.1, EFE86446.1, putP, EFE86490.1, EFE86492.1, rnmV, EFE86495.1, EFE86496.1, EFE86497.1, EFE86327.1, EFE86273.1, EFE86256.1, EFE86257.1, EFE85745.1, EFE85649.1 -> Mixed, incl. MORN variant, and Neutral amino acid transport
EFE87913.1, EFE87883.1, EFE87860.1, EFE87861.1, EFE87862.1, EFE87863.1, EFE87864.1, EFE87865.1, EFE87866.1, metA, EFE87868.1, EFE87869.1, EFE87870.1, EFE87871.1, EFE87872.1, EFE87614.1, EFE87472.1, EFE87473.1, EFE87210.1, EFE87211.1, EFE87212.1, EFE87213.1, EFE86944.1, EFE86947.1, EFE86788.1, EFE86610.1, EFE86611.1, EFE86617.1, EFE86619.1, EFE86620.1, EFE86621.1, EFE86622.1, EFE86623.1, EFE86589.1, EFE86439.1, EFE86440.1, EFE86441.1, EFE86442.1, brnQ, EFE86445.1, EFE86446.1, putP, EFE86490.1, EFE86492.1, rnmV, EFE86495.1, EFE86496.1, EFE86497.1, EFE86327.1, EFE86273.1, EFE86256.1, EFE86257.1, EFE85745.1, EFE85649.1 -> MORN variant, and Neutral amino acid transport
EFE87913.1, EFE87883.1, EFE87860.1, EFE87861.1, EFE87862.1, EFE87863.1, EFE87864.1, EFE87865.1, EFE87866.1, metA, EFE87868.1, EFE87869.1, EFE87870.1, EFE87871.1, EFE87872.1, EFE87614.1, EFE87472.1, EFE87473.1, EFE87210.1, EFE87211.1, EFE87212.1, EFE87213.1, EFE86944.1, EFE86947.1, EFE86788.1, EFE86610.1, EFE86611.1, EFE86617.1, EFE86619.1, EFE86620.1, EFE86621.1, EFE86622.1, EFE86623.1, EFE86589.1, EFE86490.1, EFE86492.1, rnmV, EFE86495.1, EFE86496.1, EFE86497.1, EFE86327.1, EFE86273.1, EFE86256.1, EFE86257.1, EFE85745.1, EFE85649.1 -> MORN variant, and O-acetyltransferase activity
EFE87913.1, EFE87861.1, EFE87862.1, EFE87863.1, EFE87864.1, EFE87865.1, EFE87866.1, metA, EFE87614.1, EFE87472.1, EFE87473.1, EFE87210.1, EFE87211.1, EFE87212.1, EFE87213.1, EFE86944.1, EFE86947.1, EFE86788.1, EFE86610.1, EFE86611.1, EFE86617.1, EFE86619.1, EFE86620.1, EFE86621.1, EFE86622.1, EFE86623.1, EFE86589.1, EFE86490.1, EFE86492.1, rnmV, EFE86495.1, EFE86496.1, EFE86497.1, EFE86327.1, EFE86273.1, EFE86256.1, EFE86257.1, EFE85745.1, EFE85649.1 -> MORN variant, and O-acetyltransferase activity
EFE87913.1, EFE87861.1, EFE87862.1, EFE87863.1, EFE87864.1, EFE87865.1, EFE87866.1, metA, EFE87614.1, EFE87472.1, EFE87473.1, EFE87210.1, EFE87211.1, EFE87212.1, EFE87213.1, EFE86788.1, EFE86617.1, EFE86619.1, EFE86589.1, EFE86490.1, EFE86492.1, rnmV, EFE86495.1, EFE86496.1, EFE86497.1, EFE86327.1, EFE86273.1, EFE86256.1, EFE86257.1, EFE85745.1, EFE85649.1 -> MORN variant
EFE87913.1, EFE87861.1, EFE87862.1, EFE87863.1, EFE87864.1, EFE87865.1, EFE87866.1, metA, EFE87614.1, EFE87472.1, EFE87473.1, EFE87212.1, EFE87213.1, EFE86788.1, EFE86617.1, EFE86619.1, EFE86589.1, EFE86327.1, EFE86273.1, EFE86256.1, EFE86257.1, EFE85745.1, EFE85649.1 -> MORN variant
EFE87913.1, EFE87861.1, EFE87862.1, EFE87863.1, EFE87614.1, EFE87472.1, EFE87473.1, EFE87212.1, EFE87213.1, EFE86788.1, EFE86617.1, EFE86619.1, EFE86589.1, EFE86327.1, EFE86273.1, EFE86256.1, EFE86257.1, EFE85745.1 -> MORN variant
EFE87913.1, EFE87863.1, EFE87614.1, EFE87472.1, EFE87473.1, EFE87212.1, EFE86788.1, EFE86619.1, EFE86589.1, EFE86327.1, EFE86273.1, EFE85745.1 -> MORN variant
EFE87913.1, EFE87614.1, EFE86788.1, EFE86589.1, EFE86273.1, EFE85745.1 -> MORN variant
EFE86490.1, EFE86492.1, rnmV, EFE86495.1, EFE86496.1, EFE86497.1 -> Mixed, incl. MORN repeat, and Endoribonuclease activity, producing 5-phosphomonoesters
EFE87868.1, EFE87869.1, EFE87870.1, EFE87871.1, EFE87872.1 -> Mixed, incl. Protein of unknown function DUF4241, and DNA methylation on adenine
EFE86439.1, EFE86440.1, EFE86441.1, EFE86442.1, brnQ, EFE86445.1, EFE86446.1, putP -> Mixed, incl. Neutral amino acid transport, and YARHG domain
EFE86612.1, EFE86613.1, EFE86614.1, EFE86615.1, EFE86616.1, EFE86618.1 -> Mostly uncharacterized, incl. Phosphatidylinositol metabolic process
EFE87048.1, EFE87106.1, EFE87108.1, EFE86691.1, EFE86692.1, EFE86693.1, EFE86694.1, EFE86695.1, EFE86696.1, EFE86697.1, pxpA, EFE86699.1, EFE86700.1, EFE86701.1, EFE86702.1, EFE86401.1, EFE86402.1, EFE86403.1, EFE86404.1, EFE86479.1, EFE86480.1, EFE86481.1, EFE86482.1, EFE86483.1, EFE86484.1, EFE86485.1, EFE85798.1, EFE85799.1, EFE85800.1, EFE85801.1, EFE85682.1, EFE85683.1, EFE85684.1, EFE85490.1, EFE85491.1, EFE85492.1 -> Mostly uncharacterized, incl. Intracellular protein-containing complex, and Haloacid dehalogenase-like hydrolase
EFE87048.1, EFE87106.1, EFE87108.1, EFE86691.1, EFE86692.1, EFE86693.1, EFE86694.1, EFE86695.1, EFE86697.1, pxpA, EFE86699.1, EFE86700.1, EFE86701.1, EFE86702.1, EFE86401.1, EFE86402.1, EFE86403.1, EFE86404.1, EFE85682.1, EFE85683.1, EFE85684.1 -> Mostly uncharacterized, incl. TRAP transporter solute receptor DctP, and TRAP transporter, small membrane protein DctQ
EFE86691.1, EFE86692.1, EFE86693.1, EFE86694.1, EFE86695.1, EFE86401.1, EFE86402.1, EFE86403.1, EFE86404.1, EFE85682.1, EFE85683.1, EFE85684.1 -> Mixed, incl. TRAP transporter solute receptor DctP, and TRAP transporter, small membrane protein DctQ
